A KEGG organism pathway
Organism: Aquitalea sp. USM4 (Prokaryotes > Bacteria > Betaproteobacteria > Aquitalea)
The steps and any description are KEGG's general ones. This genome's genes are matched to them by orthology.

[Interactions and regulation (reference wiring, genes placed by orthology)]
- Magnesium sulfate is linked to DKK66_07295 [evgS]/DKK66_09935 [evgS] (relation type not given).
- DKK66_07295 [evgS]/DKK66_09935 [evgS] activates DKK66_13130 [evgA] by phosphorylation.
- Nicotinate is linked to DKK66_07295 [evgS]/DKK66_09935 [evgS] (relation type not given).
- DKK66_02595 [fimA] group (DKK66_02595 [fimA], DKK66_02600 [fimA], DKK66_06200 [fimA], DKK66_07970 [fimA], DKK66_10900 [fimA], DKK66_10905 [fimA], DKK66_13375 [fimA]) is linked to Heparin (relation type not given).
- DKK66_17950 [fhaB] is linked to Glycolipid (relation type not given).

[Genes]
- DKK66_02595: type 1 fimbrial protein [K07345]
- DKK66_02600: type 1 fimbrial protein [K07345]
- DKK66_06200: hypothetical protein [K07345]
- DKK66_07970: hypothetical protein [K07345]
- DKK66_10900: type 1 fimbrial protein [K07345]
- DKK66_10905: type 1 fimbrial protein [K07345]
- DKK66_13375: type 1 fimbrial protein [K07345]
- DKK66_02610: fimbrial protein [K07347]
- DKK66_07295: hypothetical protein [K07679; EC 2.7.13.3]
- DKK66_09935: hybrid sensor histidine kinase/response regulator [K07679; EC 2.7.13.3]
- DKK66_13130: DNA-binding response regulator [K07690]
- DKK66_06985: HlyD family type I secretion periplasmic adaptor subunit [K11003]
- DKK66_11380: HlyD family type I secretion periplasmic adaptor subunit [K11003]
- DKK66_06990: type I secretion system permease/ATPase [K11004]
- DKK66_11385: type I secretion system permease/ATPase [K11004]
- DKK66_00985: hypothetical protein [K12340]
- DKK66_04955: type I secretion system [K12340]
- DKK66_07000: TolC family protein [K12340]
- DKK66_11375: hypothetical protein [K12340]
- DKK66_18275: TolC family protein [K12340]
- DKK66_00335: lipid IV(A) palmitoyltransferase PagP [K12973; EC 2.3.1.251]
- DKK66_17950: hypothetical protein [K15125]

The pathway described above: Pertussis - Aquitalea sp. USM4
KEGG pathway aqs05133
Class: Human Diseases > Infectious disease: bacterial

Pertussis, also known as whooping cough, is an acute respiratory infectious disease caused by a bacteria called Bordetella Pertussis. The characteristic symptoms are paroxysmal cough, inspiratory wheezing and post-tussive vomiting. Following the inhalation of respiratory secretions from an infected individual, bacteria enter the upper respiratory tract and adhere to epithelial cells. Several adhesion factors have been implicated: the filamentous hemagglutinin (FHA), fimbriae, and pertactin (Prn). Pertussis toxin (Ptx) and adenylate cyclase toxin (ACT) have been identified so far as major protein toxins of B. pertussis. PTX is a hexameric AB5-type exotoxin. Catalytic A subunit catalyzes the ADP-ribosylation of the Gi subunits of the heterotrimeric G protein, then inhibits multiple downstream pathways. ACT is able to penetrate the cytoplasmic membrane of host cells and becomes activated through the cleavage and the binding of calmodulin (CaM). Activated ACT converts ATP to cyclic AMP and subverts cellular signaling pathways.
